# lansoprazole pharmacokinetics pathway

Organism: Canis lupus familiaris
Source: Rat Genome Database Pathway Ontology annotations
Evidence codes: ISO sequence orthology

The pathway of processing - absorption, distribution, metabolism or elimination - of lansoprazole, a compound in the class of proton pump inhibitors pharmacologically related to omeprazole. Genetic variations can result in changes in the availability of the drug.

Genes annotated directly (2):
- ATP4A (ATPase H+/K+ transporting subunit alpha): ISO from SMPDB
- ATP4B (ATPase H+/K+ transporting subunit beta): ISO from SMPDB

Identifier: PW:0001964
Parent terms: is a lansoprazole drug pathway
